Tetrahydrofolylpolyglutamate biosynthesis in Paracoccidioides brasiliensis

Class: Cofactor biosynthesis. Proteins placed by automatic annotation (unreviewed entries).

Member: tetrahydrofolate synthase (EC 6.3.2.17). Genes: PADG_11535 (A0A0A0HVG0)
  (6S)-5,6,7,8-tetrahydrofolyl-(gamma-L-Glu)(n) + L-glutamate + ATP = (6S)-5,6,7,8-tetrahydrofolyl-(gamma-L-Glu)(n+1) + ADP + phosphate + H(+) [RHEA:10580]
Member: dihydrofolate synthase (EC 6.3.2.12). Genes: PADG_04506 (C1GBY4)
  7,8-dihydropteroate + L-glutamate + ATP = 7,8-dihydrofolate + ADP + phosphate + H(+) [RHEA:23584]
